UMP biosynthesis via de novo pathway in Henriciella mobilis

Class: Pyrimidine metabolism. Proteins placed by automatic annotation (unreviewed entries).

Sub-pathway: (S)-dihydroorotate from bicarbonate
Step 1 of 3: carbamoyl-phosphate synthase (glutamine-hydrolyzing) (EC 6.3.5.5); glutaminase (EC 3.5.1.2). Genes: carA (D1223_03070, A0A399RTP3)
  hydrogencarbonate + L-glutamine + 2 ATP + H2O = carbamoyl phosphate + L-glutamate + 2 ADP + phosphate + 2 H(+) [RHEA:18633]
  L-glutamine + H2O = L-glutamate + NH4(+) [RHEA:15889]
Step 1 of 3: carbamoyl-phosphate synthase (glutamine-hydrolyzing) (EC 6.3.5.5); carbamoyl-phosphate synthase (ammonia) (EC 6.3.4.16). Genes: carB (D1223_03000, A0A399RPT0)
  hydrogencarbonate + L-glutamine + 2 ATP + H2O = carbamoyl phosphate + L-glutamate + 2 ADP + phosphate + 2 H(+) [RHEA:18633]
  hydrogencarbonate + NH4(+) + 2 ATP = carbamoyl phosphate + 2 ADP + phosphate + 2 H(+) [RHEA:18029]
Step 2 of 3: aspartate carbamoyltransferase (EC 2.1.3.2). Genes: pyrB (D1223_10710, A0A399REB8)
  carbamoyl phosphate + L-aspartate = N-carbamoyl-L-aspartate + phosphate + H(+) [RHEA:20013]

Sub-pathway: orotate from (S)-dihydroorotate (quinone route)
Step 1 of 1: dihydroorotate dehydrogenase (quinone) (EC 1.3.5.2). Genes: D1223_08540 (A0A399RLR0)
  (S)-dihydroorotate + a quinone = orotate + a quinol [RHEA:30187]

Sub-pathway: UMP from orotate
Step 1 of 2: orotate phosphoribosyltransferase (EC 2.4.2.10). Genes: pyrE (D1223_12720, A0A399RA27)
  orotidine 5'-phosphate + diphosphate = orotate + 5-phospho-alpha-D-ribose 1-diphosphate [RHEA:10380]
Step 2 of 2: orotidine-5'-phosphate decarboxylase (EC 4.1.1.23). Genes: pyrF (D1223_06110, A0A399RF78)
  orotidine 5'-phosphate + H(+) = UMP + CO2 [RHEA:11596]
